O-Antigen nucleotide sugar biosynthesis - Planococcus rifietoensis
KEGG pathway prt00541
Organism: Planococcus rifietoensis (Prokaryotes > Bacteria > Bacilli > Planococcus)
Derived from the reference map by orthology, which does not show that the pathway is active here.
Class: Metabolism > Glycan biosynthesis and metabolism

## UDP-ManNAcA biosynthesis, UDP-GlcNAc => UDP-ManNAcA (module M01014, complete in this genome)
(1) UDP-N-acetyl-alpha-D-glucosamine <=> UDP-N-acetyl-D-mannosamine (R00420, EC 5.1.3.14). Catalysed by UDP-N-acetylglucosamine 2-epimerase (non-hydrolysing): AUC31_14110.
(2) UDP-N-acetyl-D-mannosamine => UDP-N-acetyl-D-mannosaminouronate. UDP-N-acetyl-D-mannosamine + 2 NAD+ + H2O <=> UDP-N-acetyl-D-mannosaminouronate + 2 NADH + 2 H+ (R03317, EC 1.1.1.336). Catalysed by UDP-N-acetyl-D-mannosaminuronic acid dehydrogenase: AUC31_14305.

## UDP-GalNAcA biosynthesis, UDP-GlcNAc => UDP-GalNAcA (module M01036, partly present)
(1) UDP-N-acetyl-alpha-D-glucosamine => UDP-N-acetyl-2-amino-2-deoxy-D-glucuronate. UDP-N-acetyl-alpha-D-glucosamine + 2 NAD+ + H2O <=> UDP-N-acetyl-2-amino-2-deoxy-D-glucuronate + 2 NADH + 2 H+ (R00421, EC 1.1.1.136). Catalysed by UDP-N-acetyl-D-glucosamine/UDP-N-acetyl-D-galactosamine dehydrogenase: AUC31_14940, AUC31_15510.
(2) UDP-N-acetyl-2-amino-2-deoxy-D-glucuronate <=> UDP-N-acetyl-D-galactosaminuronic acid. Reaction R08706. No gene is listed for this step.
(3) From the substrate of step 1: UDP-N-acetyl-alpha-D-glucosamine => UDP-N-acetyl-D-galactosamine. Reaction R00418. No gene is listed for this step.
(4) UDP-N-acetyl-D-galactosamine => UDP-N-acetyl-D-galactosaminuronic acid. UDP-N-acetyl-D-galactosamine + 2 NAD+ + H2O <=> UDP-N-acetyl-D-galactosaminuronic acid + 2 NADH + 2 H+ (R06894, EC 1.1.1.-). Catalysed by UDP-N-acetyl-D-glucosamine/UDP-N-acetyl-D-galactosamine dehydrogenase: AUC31_14940, AUC31_15510.

## Further reactions
  UDP-N-acetyl-alpha-D-glucosamine => UDP-2-acetamido-4-dehydro-2,6-dideoxyglucose. UDP-N-acetyl-alpha-D-glucosamine <=> UDP-2-acetamido-4-dehydro-2,6-dideoxyglucose + H2O (R10266, EC 4.2.1.135). Catalysed by UDP-N-acetylglucosamine 4,6-dehydratase: AUC31_14910, AUC31_15745.
  dTDP-glucose => dTDP-4-oxo-6-deoxy-D-glucose. dTDP-glucose <=> dTDP-4-oxo-6-deoxy-D-glucose + H2O (R06513, EC 4.2.1.46). Catalysed by dTDP-glucose 4,6-dehydratase: AUC31_14860.
  D-Glucose 1-phosphate <=> UDP-glucose. UTP + D-Glucose 1-phosphate <=> Diphosphate + UDP-glucose (R00289, EC 2.7.7.9). Catalysed by UTP--glucose-1-phosphate uridylyltransferase: AUC31_15630.
  N-Acetyl-alpha-D-glucosamine 1-phosphate => UDP-N-acetyl-alpha-D-glucosamine. UTP + N-Acetyl-alpha-D-glucosamine 1-phosphate <=> Diphosphate + UDP-N-acetyl-alpha-D-glucosamine (R00416, EC 2.7.7.23). Catalysed by bifunctional UDP-N-acetylglucosamine pyrophosphorylase / glucosamine-1-phosphate N-acetyltransferase: glmU (AUC31_10055).

## Modules complete in this genome
  UDP-ManNAcA biosynthesis, UDP-GlcNAc => UDP-ManNAcA (M01014)
